# Carbapenem biosynthesis - Rhodobacter xanthinilyticus
KEGG pathway rhp00332
Organism: Rhodobacter xanthinilyticus (Prokaryotes > Bacteria > Alphaproteobacteria > Rhodobacter)
Derived from the reference map by orthology, which does not show that the pathway is active here.
Class: Metabolism > Biosynthesis of other secondary metabolites

## Reactions
* L-Glutamate => L-Glutamyl 5-phosphate. ATP + L-Glutamate <=> ADP + L-Glutamyl 5-phosphate (R00239, EC 2.7.2.11). Catalysed by glutamate 5-kinase: LPB142_10695.
* L-Glutamyl 5-phosphate => L-Glutamate 5-semialdehyde. L-Glutamate 5-semialdehyde + Orthophosphate + NADP+ <=> L-Glutamyl 5-phosphate + NADPH + H+ (R03313, EC 1.2.1.41). Catalysed by glutamate-5-semialdehyde dehydrogenase: LPB142_08420.
